Cationic antimicrobial peptide (CAMP) resistance - Rhizobium indigoferae
KEGG pathway rif01503
Organism: Rhizobium indigoferae (Prokaryotes > Bacteria > Alphaproteobacteria > Rhizobium)
Derived from the reference map by orthology, which does not show that the pathway is active here.
Only part of this genome's gene assignments is listed here.
Class: Human Diseases > Drug resistance: antimicrobial

[Interactions and regulation (reference wiring, genes placed by orthology)]
* U5G49_000846 [prtC] inhibits LL-37.
* U5G49_002916 [acrA] group (U5G49_002916 [acrA], U5G49_003395 [acrA], U5G49_003524 [acrA], U5G49_006629 [acrA]) binds U5G49_002915 [acrB] group (U5G49_002915 [acrB], U5G49_003396 [acrB], U5G49_003525 [acrB], U5G49_003897 [acrB], U5G49_006630 [acrB]).
* lpxA activates KDO2-lipid A.

[Genes]
* lpxA (U5G49_001804): acyl-ACP--UDP-N-acetylglucosamine O-acyltransferase [K00677; EC 2.3.1.129]
* U5G49_000846: M10 family metallopeptidase [K01406; EC 3.4.24.40]
* U5G49_001441: N-acetylmuramoyl-L-alanine amidase [K01448; EC 3.5.1.28]
* U5G49_002916: efflux RND transporter periplasmic adaptor subunit [K03585]
* U5G49_003395: efflux RND transporter periplasmic adaptor subunit [K03585]
* U5G49_003524: efflux RND transporter periplasmic adaptor subunit [K03585]
* U5G49_006629: efflux RND transporter periplasmic adaptor subunit [K03585]
* U5G49_001962: peptidylprolyl isomerase [K03767; EC 5.2.1.8]
* U5G49_000866: DegQ family serine endoprotease [K04771; EC 3.4.21.107]
* U5G49_001085: Do family serine endopeptidase [K04771; EC 3.4.21.107]
* U5G49_002788: Do family serine endopeptidase [K04771; EC 3.4.21.107]
* mprF (U5G49_003607): bifunctional lysylphosphatidylglycerol flippase/synthetase MprF [K14205; EC 2.3.2.3]
* U5G49_002915: efflux RND transporter permease subunit [K18138]
* U5G49_003396: efflux RND transporter permease subunit [K18138]
* U5G49_003525: efflux RND transporter permease subunit [K18138]
* U5G49_003897: multidrug efflux RND transporter permease subunit [K18138]
* U5G49_006630: efflux RND transporter permease subunit [K18138]
